Organism: Cyanidioschyzon merolae
Source: MapMan bin assignment (Mercator4 X4, Ensembl Plants 39)

Genes assigned to this bin (1):
- CYME_CMJ076C (similar to coenzyme F420-reducing hydrogenase, beta subunit)

MapMan bin: Coenzyme metabolism > tetrapyrrol biosynthesis > chlorophyll metabolism > chlorophyll(ide) interconversions > 7-hydroxymethyl chlorophyll(ide) a reductase
Identifier: 7.12.6.6.5
Parent bin: Coenzyme metabolism > tetrapyrrol biosynthesis > chlorophyll metabolism > chlorophyll(ide) interconversions
